# Spliceosome - Hippoglossus hippoglossus (Atlantic halibut)
KEGG pathway hhip03040
Organism: Hippoglossus hippoglossus (Atlantic halibut) (Eukaryotes > Animals > Fishes > other Teleostei)
Genes are placed on KEGG's reference pathway by orthology. The organism may not use every step.
Class: Genetic Information Processing > Transcription

[Genes]
- 117765414: heat shock 70 kDa protein [K03283]
- 117765415: heat shock 70 kDa protein-like [K03283]
- 117771676: heat shock cognate 70 kDa protein-like [K03283]
- 117774132: heat shock cognate 71 kDa protein [K03283]
- 117774134: heat shock cognate 71 kDa protein [K03283]
- hsc70 (117776557): heat shock cognate 71 kDa protein [K03283]
- snw1 (117758459): SNW domain-containing protein 1 [K06063]
- ppie (117756592): peptidyl-prolyl cis-trans isomerase E [K09564; EC 5.2.1.8]
- ppih (117764791): peptidyl-prolyl cis-trans isomerase H [K09567; EC 5.2.1.8]
- prpf19 (117769851): pre-mRNA-processing factor 19 [K10599; EC 2.3.2.27]
- snrpb (117762155): small nuclear ribonucleoprotein B and B' [K11086]
- snrpd1 (117770163): small nuclear ribonucleoprotein D1 [K11087]
- snrpd3l (117772076): small nuclear ribonucleoprotein D3 [K11088]
- snrpa (117772306): U1 small nuclear ribonucleoprotein A [K11091]
- snrpa1 (117759522): U2 small nuclear ribonucleoprotein A' [K11092]
- snrnp70 (117767010): U1 small nuclear ribonucleoprotein 70kDa [K11093]
- snrpb2 (117764481): U2 small nuclear ribonucleoprotein B'' [K11094]
- snrpc (117761730): U1 small nuclear ribonucleoprotein C [K11095]
- snrpd2 (117773491): small nuclear ribonucleoprotein D2 [K11096]
- snrpe (117761076): small nuclear ribonucleoprotein E [K11097]
- snrpf (117757159): small nuclear ribonucleoprotein F [K11098]
- snrpg (117765409): small nuclear ribonucleoprotein G [K11099]
- sart1 (117770317): U4/U6.U5 tri-snRNP-associated protein 1 [K11984]
- lsm2 (117760299): U6 snRNA-associated Sm-like protein LSm2 [K12621]
- lsm3 (117761117): U6 snRNA-associated Sm-like protein LSm3 [K12622]
- lsm4 (117760715): U6 snRNA-associated Sm-like protein LSm4 [K12623]
- lsm5 (117753674): U6 snRNA-associated Sm-like protein LSm5 [K12624]
- lsm6 (117767555): U6 snRNA-associated Sm-like protein LSm6 [K12625]
- lsm7 (117759754): U6 snRNA-associated Sm-like protein LSm7 [K12626]
- lsm8 (117757059): U6 snRNA-associated Sm-like protein LSm8 [K12627]
- prpf4 (117771330): U4/U6 small nuclear ribonucleoprotein PRP4 [K12662]
- ppil1 (117761981): peptidyl-prolyl cis-trans isomerase-like 1 [K12733; EC 5.2.1.8]
- hnrnpa3 (117755478): heterogeneous nuclear ribonucleoprotein A1/A3 [K12741]
- hnrnpa1b (117764325): heterogeneous nuclear ribonucleoprotein A1/A3 [K12741]
- ddx46 (117774454): probable ATP-dependent RNA helicase DDX46 [K12811; EC 5.6.2.7]
- dhx16 (117777053): pre-mRNA-splicing factor ATP-dependent RNA helicase DHX16 isoform X1 [K12813; EC 5.6.2.6]
- dhx38 (117756782): pre-mRNA-splicing factor ATP-dependent RNA helicase PRP16 isoform X1 [K12815; EC 5.6.2.6]
- cdc40 (117758574): pre-mRNA-processing factor 17 [K12816]
- prpf18 (117763168): pre-mRNA-splicing factor 18 [K12817]
- dhx8 (117752966): ATP-dependent RNA helicase DHX8 isoform X1 [K12818; EC 5.6.2.6]
- dhx15 (117751786): pre-mRNA-splicing factor ATP-dependent RNA helicase DHX15 isoform X1 [K12820; EC 5.6.2.6]
- 117762725: pre-mRNA-splicing factor ATP-dependent RNA helicase DHX15-like [K12820; EC 5.6.2.6]
- prpf40a (117755120): pre-mRNA-processing factor 40 [K12821]
- rbm25a (117755650): RNA-binding protein 25 [K12822]
- rbm25b (117758214): RNA-binding protein 25 [K12822]
- 117762947: probable ATP-dependent RNA helicase DDX5 [K12823; EC 5.6.2.7]
- ddx5 (117766239): probable ATP-dependent RNA helicase DDX5 isoform X1 [K12823; EC 5.6.2.7]
- tcerg1b (117774473): transcription elongation regulator 1 [K12824]
- sf3a1 (117768125): splicing factor 3A subunit 1 [K12825]
- sf3a2 (117777682): splicing factor 3A subunit 2 [K12826]
- sf3a3 (117770730): splicing factor 3A subunit 3 [K12827]
- sf3b1 (117754851): splicing factor 3B subunit 1 [K12828]
- 117779088: splicing factor 3B subunit 2 [K12829]
- sf3b2 (117779089): splicing factor 3B subunit 2 [K12829]
- sf3b3 (117762717): splicing factor 3B subunit 3 [K12830]
- sf3b4 (117770318): splicing factor 3B subunit 4 [K12831]
- sf3b5 (117775503): splicing factor 3B subunit 5 [K12832]
- sf3b6 (117758179): pre-mRNA branch site protein p14 [K12833]
- phf5a (117753260): PHD finger-like domain-containing protein 5A [K12834]
- ddx42 (117766815): ATP-dependent RNA helicase DDX42 isoform X1 [K12835; EC 5.6.2.7]
- u2af1 (117755424): splicing factor U2AF 35 kDa subunit [K12836]
- 117775729: splicing factor U2AF 35 kDa subunit [K12836]
- 117766493: splicing factor U2AF 65 kDa subunit [K12837]
- u2af2a (117776210): splicing factor U2AF 65 kDa subunit [K12837]
- puf60b (117753878): poly(U)-binding-splicing factor PUF60 [K12838]
- puf60a (117777847): poly(U)-binding-splicing factor PUF60 [K12838]
- smndc1 (117775440): survival of motor neuron-related-splicing factor 30 [K12839]
- rbm17 (117756990): splicing factor 45 [K12840]
- cherp (117760761): calcium homeostasis endoplasmic reticulum protein [K12841]
- u2surp (117754017): U2-associated protein SR140 [K12842]
- zgc:163098 (117774195): U2-associated protein SR140 [K12842]
- prpf3 (117777179): U4/U6 small nuclear ribonucleoprotein PRP3 [K12843]
- prpf31 (117776402): U4/U6 small nuclear ribonucleoprotein PRP31 [K12844]
- 117753115: U4/U6 small nuclear ribonucleoprotein SNU13 [K12845]
- snrnp27 (117767338): U4/U6.U5 tri-snRNP-associated protein 3 [K12846]
- usp39 (117768496): U4/U6.U5 tri-snRNP-associated protein 2 [K12847]
- zmat2 (117774735): U4/U6.U5 tri-snRNP component SNU23 [K12848]
- 117760475: pre-mRNA-splicing factor 38A [K12849]
- prpf38b (117778319): pre-mRNA-splicing factor 38B [K12850]
- eftud2 (117767035): 116 kDa U5 small nuclear ribonucleoprotein component [K12852]
- snrnp200 (117767449): U5 small nuclear ribonucleoprotein 200 kDa helicase [K12854; EC 5.6.2.6]
- prpf6 (117765104): pre-mRNA-processing factor 6 [K12855]
- prpf8 (117773394): pre-mRNA-processing factor 8 [K12856]
- snrnp40 (117770286): Prp8 binding protein [K12857]
- ddx23 (117764780): probable ATP-dependent RNA helicase DDX23 [K12858; EC 5.6.2.7]
- txnl4a (117770506): U5 snRNP protein, DIM1 family [K12859]
- cdc5l (117775553): cell division cycle 5-like protein [K12860]
- bcas2 (117764341): pre-mRNA-splicing factor SPF27 [K12861]
- plrg1 (117760253): pleiotropic regulator 1 [K12862]
- cwc15 (117774144): protein CWC15 [K12863]
- ctnnbl1 (117765297): beta-catenin-like protein 1 [K12864]
- pqbp1 (117764498): polyglutamine-binding protein 1 [K12865]
- 117766233: WW domain-binding protein 11 [K12866]
- xab2 (117766594): pre-mRNA-splicing factor SYF1 [K12867]
- syf2 (117755813): pre-mRNA-splicing factor SYF2 [K12868]
- 117756519: crooked neck [K12869]
- crnkl1 (117758711): crooked neck [K12869]
- isy1 (117762154): pre-mRNA-splicing factor ISY1 [K12870]
- ccdc12 (117777111): coiled-coil domain-containing protein 12 [K12871]
- rbm22 (117769394): pre-mRNA-splicing factor RBM22/SLT11 [K12872]
- 117769829: pre-mRNA-splicing factor RBM22/SLT11 [K12872]
- bud31 (117766286): bud site selection protein 31 [K12873]
- aqr (117756772): intron-binding protein aquarius [K12874]
- acin1a (117778946): apoptotic chromatin condensation inducer in the nucleus [K12875]
- acin1b (117779291): apoptotic chromatin condensation inducer in the nucleus [K12875]
- rbm8a (117776289): RNA-binding protein 8A [K12876]
- magoh (117759696): protein mago nashi [K12877]
- thoc1 (117777699): THO complex subunit 1 [K12878]
- thoc2 (117774151): THO complex subunit 2 [K12879]
- thoc3 (117768820): THO complex subunit 3 [K12880]
- 117763173: THO complex subunit 4 [K12881]
- alyref (117766759): THO complex subunit 4 [K12881]
- ncbp1 (117769877): nuclear cap-binding protein subunit 1 [K12882]
- ncbp2 (117760395): nuclear cap-binding protein subunit 2 [K12883]
- rbmx (117769398): heterogeneous nuclear ribonucleoprotein G [K12885]
- hnrnpk (117767214): heterogeneous nuclear ribonucleoprotein K [K12886]
- hnrpkl (117771859): heterogeneous nuclear ribonucleoprotein K [K12886]
- hnrnpm (117759871): heterogeneous nuclear ribonucleoprotein M [K12887]
- hnrnpub (117758317): heterogeneous nuclear ribonucleoprotein U [K12888]
- srsf1a (117773447): serine/arginine-rich splicing factor 1 [K12890]
- srsf1b (117774167): serine/arginine-rich splicing factor 1 [K12890]
- srsf2a (117753088): serine/arginine-rich splicing factor 2/8 [K12891]
- srsf2b (117765987): serine/arginine-rich splicing factor 2/8 [K12891]
- srsf3b (117761858): serine/arginine-rich splicing factor 3 [K12892]
- srsf3a (117761979): serine/arginine-rich splicing factor 3 [K12892]
- srsf5a (117756676): serine/arginine-rich splicing factor 4/5/6 [K12893]
- srsf5b (117758533): serine/arginine-rich splicing factor 4/5/6 [K12893]
- 117760954: serine/arginine-rich splicing factor 4/5/6 [K12893]
- srsf6a (117764553): serine/arginine-rich splicing factor 4/5/6 [K12893]
- 117770243: serine/arginine-rich splicing factor 4/5/6 [K12893]
- srsf7a (117773321): serine/arginine-rich splicing factor 7 [K12896]
- tra2b (117755361): transformer-2 protein [K12897]
- 117755721: transformer-2 protein [K12897]
- tra2a (117770580): transformer-2 protein [K12897]
- 117770997: serine/arginine-rich splicing factor 10 [K12900]
- srsf10a (117777452): serine/arginine-rich splicing factor 10 [K12900]
- eif4a3 (117764235): eukaryotic initiation factor 4A-III [K13025; EC 5.6.2.7]
- sf1 (117779426): splicing factor 1 [K13095]
- fus (117765983): RNA-binding protein FUS [K13098]
- 117765986: RNA-binding protein FUS [K13098]
- taf15 (117772904): RNA-binding protein FUS [K13098]
- gpkow (117764496): G patch domain and KOW motifs-containing protein [K13101]
- bud13 (117774171): pre-mRNA-splicing factor CWC26 [K13106]
- rbmx2 (117774690): RNA-binding motif protein, X-linked 2 [K13107]
- snip1 (117777427): smad nuclear-interacting protein 1 [K13108]
- thoc5 (117767239): THO complex subunit 5 [K13174]
- thoc6 (117766042): THO complex subunit 6 [K13175]
- thoc7 (117762234): THO complex subunit 7 [K13176]
- 117756787: U2 spliceosomal RNA [K14277]
- 117756824: U5 spliceosomal RNA [K14279]
- 117756834: U5 spliceosomal RNA [K14279]
- 117756839: U5 spliceosomal RNA [K14279]
- 117756843: U5 spliceosomal RNA [K14279]
- 117756848: U5 spliceosomal RNA [K14279]
- 117756850: U5 spliceosomal RNA [K14279]
- 117756852: U5 spliceosomal RNA [K14279]
- 117756861: U5 spliceosomal RNA [K14279]
- 117758991: U5 spliceosomal RNA [K14279]
- 117765435: U5 spliceosomal RNA [K14279]
- casc3 (117766011): protein CASC3 [K14323]
- srsf9 (117771855): serine/arginine-rich splicing factor 9 [K21123]
- cwc25 (117768227): pre-mRNA-splicing factor CWC25 [K28450]
- yju2 (117755582): splicing factor YJU2 [K28527]
